EMBL GEMs Acuticoccus yangtzensis JL1095: 4 hydroxyphenylacetate catabolism
Organism: Acuticoccus yangtzensis JL1095
8 reactions and 5 genes.
The model file names no subsystems; reactions are grouped by the subsystem or pathway that their identifiers have in BiGG, VMH, KEGG or MetaCyc, so a group may be only a fragment of its pathway.

reaction | equation | compartment | EC | gene rule | PMID
4HOXPACMOF: 4 hydroxyphenylacetate 3 monooxygenase FADH2 | FADH2 + O2 + 4-Hydroxyphenylacetate => FAD + H2O + 3-4-Dihydroxyphenylacetate | cytosol | 1.14.14.9 | WP_075221145.1 or WP_075221524.1 | -
DHPDO: 3 4 dihydroxyphenylacetate 2 3 dioxygenase | O2 + 3-4-Dihydroxyphenylacetate => H+ + 2-Hydroxy-5-carboxymethylmuconate-Semialdehyde | cytosol | 1.13.11.15 | - | -
CMCMSAD: 4 carboxy 2 hydroxymuconate 6 semialdehyde dehydrogenase | H2O + NAD+ + 2-Hydroxy-5-carboxymethylmuconate-Semialdehyde => 2 H+ + NADH + 5-Carboxymethyl-2-hydroxymuconate | cytosol | 1.2.1.60 | WP_075222816.1 | -
CMHMI: 5 carboxymethyl 2 hydroxymuconate delta isomerase | 5-Carboxymethyl-2-hydroxymuconate => 5-Carboxy-2-oxohept-3-enedioate | cytosol | 5.3.3.10 | - | -
OPTCCL: 5 carboxy 2 oxohept 3 enedioate decarboxylation | H+ + 5-Carboxy-2-oxohept-3-enedioate => CO2 + 2-Hydroxyhepta-2-4-dienedioate | cytosol | - | WP_075222588.1 | -
2HH24DDH: 2hh24dd hydratase | H2O + 2-Hydroxyhepta-2-4-dienedioate => 4-Hydroxy-2-ketopimelate | cytosol | - | - | -
4H2KPILY: 4h2kpi Lyase | 4-Hydroxy-2-ketopimelate => Pyruvate + Succinic semialdehyde | cytosol | 4.1.2.52 | WP_075221379.1 | -
HPA3MO: 4 hydroxyphenylacetate 3 monooxygenase nadh | H+ + NADH + O2 + 4-Hydroxyphenylacetate => H2O + NAD+ + 3-4-Dihydroxyphenylacetate | cytosol | 1.14.14.9 | WP_075221145.1 or WP_075221524.1 | -

Genes: WP_075221379.1, WP_075221145.1, WP_075221524.1, WP_075222816.1, WP_075222588.1